A KEGG organism pathway
Organism: Ceratitis capitata (Mediterranean fruit fly) (Eukaryotes > Animals > Insects > Diptera)
Derived from the reference map by orthology, which does not show that the pathway is active here.
Only part of this genome's gene assignments is listed here.

## Reactions
* GM1 => GM2. GM1 + H2O <=> GM2 + D-Galactose (R06010, EC 3.2.1.23). Catalysed by beta-galactosidase: 101454532, 101462256.
* GM2 => GM3. GM2 + H2O <=> GM3 + N-Acetyl-D-galactosamine (R06004, EC 3.2.1.52). Catalysed by hexosaminidase: 101448391, 101451373, Hexo2 (101451962), 101453932.

## Other genes on the map
* 101456658: MFS transporter, PAT family, solute carrier family 33 (acetyl-CoA transportor), member 1 [K03372; EC 2.3.1.-]

This pathway is Glycosphingolipid biosynthesis - ganglio series - Ceratitis capitata (Mediterranean fruit fly).
KEGG pathway ccat00604
Class: Metabolism > Glycan biosynthesis and metabolism
